Organism: Zea mays
Source: MapMan bin assignment (MapMan store resource 537)

Genes assigned to this bin (2):
- LOC100383917 (uncharacterized LOC100383917)
- LOC100382428 (Glutathione gamma-glutamylcysteinyltransferase 2)

MapMan bin: External stimuli response > toxic compounds > arsenic > glutathione-mediated detoxification > phytochelatin synthase (PCS)
Identifier: 26.7.2.3.1
Parent bin: External stimuli response > toxic compounds > arsenic > glutathione-mediated detoxification
